Transferases: transferring phosphorus-containing groups (EC 2.7) in the metabolic network seed_Seed71421_1 of Haemophilus influenzae (strain ATCC 51907 / DSM 11121 / KW20 / Rd)

- ATP:L-glutamate 5-phosphotransferase (rxn00179): ADP + L-glutamyl 5-phosphate <=> ATP + L-glutamate [cytoplasm]. Genes: peg.867. EC 2.7.2.11
- ATP:(R)-glycerate 3-phosphotransferase (rxn01102): ADP + H(+) + (2R)-3-phosphoglycerate <=> (R)-glycerate + ATP [cytoplasm]. Genes: peg.90. EC 2.7.1.31
- ATP:4-methyl-5-(2-hydroxyethyl)-thiazole 2-phosphotransferase (rxn03075): ADP + H(+) + 4-methyl-5-(2-phosphooxyethyl)-thiazole <=> ATP + 5-(2-hydroxyethyl)-4-methylthiazole [cytoplasm]. Genes: peg.390. EC 2.7.1.50
- ATP:L-homoserine O-phosphotransferase (rxn01300): ADP + O-phospho-L-homoserine + H(+) <=> ATP + L-homoserine [cytoplasm]. Genes: peg.87. EC 2.7.1.39
- ATP:NAD+ 2'-phosphotransferase (rxn00077): ADP + NADP(+) + H(+) <=> NAD(+) + ATP [cytoplasm]. Genes: peg.70. EC 2.7.1.23
- NAD kinase (dTTP) (rxn10060): NAD(+) + dTTP <=> NADP(+) + dTDP + H(+) [cytoplasm]. Genes: peg.70. EC 2.7.1.23
- ATP:dTDP phosphotransferase (rxn01512): ADP + dTTP <=> ATP + dTDP [cytoplasm]. Genes: peg.843. EC 2.7.4.6
- ATP:dUDP phosphotransferase (rxn01678): ADP + dUTP <=> ATP + dUDP [cytoplasm]. Genes: peg.843. EC 2.7.4.6
- ATP:dCDP phosphotransferase (rxn01673): ADP + dCTP <=> ATP + dCDP [cytoplasm]. Genes: peg.843. EC 2.7.4.6
- ATP:dADP phosphotransferase (rxn00839): ADP + dATP <=> ATP + dADP [cytoplasm]. Genes: peg.843. EC 2.7.4.6
- ATP:4-amino-2-methyl-5-phosphomethylpyrimidine phosphotransferase (rxn03108): 4-amino-2-methyl-5-(diphosphooxymethyl)pyrimidine + ADP <=> 4-amino-2-methyl-5-(phosphooxymethyl)pyrimidine + ATP [cytoplasm]. Genes: peg.391. EC 2.7.4.7
- ATP:pantothenate 4'-phosphotransferase (rxn12510): ADP + H(+) + (R)-4'-phosphopantothenate <=> ATP + (R)-pantothenate [cytoplasm]. Genes: peg.601. EC 2.7.1.33
- ATP:pyridoxal 5'-phosphotransferase (rxn01807): ADP + H(+) + pyridoxamine 5'-phosphate <=> ATP + pyridoxamine [cytoplasm]. Genes: peg.380. EC 2.7.1.35
- ATP:pyridoxal 5'-phosphotransferase (rxn00124): ADP + pyridoxal 5'-phosphate + H(+) <=> ATP + pyridoxal [cytoplasm]. Genes: peg.380. EC 2.7.1.35
- ATP:pyridoxine 5'-phosphotransferase (rxn01396): ADP + H(+) + pyridoxine 5'-phosphate <=> ATP + pyridoxine [cytoplasm]. Genes: peg.380. EC 2.7.1.35
- ATP:pyruvate 2-O-phosphotransferase (rxn00148): ADP + H(+) + phosphoenolpyruvate <=> ATP + pyruvate [cytoplasm]. Genes: peg.1495. EC 2.7.1.40
- ATP:shikimate 3-phosphotransferase (rxn01739): ADP + 3-phosphoshikimate + H(+) <=> ATP + shikimate [cytoplasm]. Genes: peg.197. EC 2.7.1.71
- ATP:2,3,2',3'-tetrakis(3-hydroxytetradecanoyl)-D-glucosaminyl-beta-D-1,6-glucosaminyl-alpha-phosphate 4-O'-phosphotransferase (rxn03181): ADP + H(+) + lipid IVA (E. coli) <=> ATP + lipid A disaccharide (E. coli) [cytoplasm]. Genes: peg.58. EC 2.7.1.130
- ATP:thymidine 5'-phosphotransferase (rxn01143): ADP + H(+) + dTMP <=> ATP + thymidine [cytoplasm]. Genes: peg.500. EC 2.7.1.21
- ATP:thiamin-phosphate phosphotransferase (rxn00438): ADP + thiamine diphosphate <=> ATP + thiamine phosphate [cytoplasm]. Genes: peg.1243. EC 2.7.4.16
- ATP:dUMP phosphotransferase (rxn01517): ADP + dUDP <=> ATP + dUMP [cytoplasm]. Genes: peg.1024. EC 2.7.4.9
- diacylglycerol kinase (n-C14:0) (rxn08295): ADP + 1,2-ditetradecanoyl-sn-glycerol 3-phosphate <=> ATP + 1,2 ditetradecanoylglycerol [cytoplasm]. Genes: peg.314. EC 2.7.1.107
- diacylglycerol kinase (n-C16:0) (rxn08297): ADP + 1,2-dihexadecanoyl-sn-glycerol 3-phosphate <=> ATP + 1,2-dihexadecanoyl-sn-glycerol [cytoplasm]. Genes: peg.314. EC 2.7.1.107
- diacylglycerol kinase (n-C18:0) (rxn08299): ADP + 1,2-dioctadecanoyl-sn-glycerol 3-phosphate <=> ATP + 1,2-dioctadecanoylglycerol [cytoplasm]. Genes: peg.314. EC 2.7.1.107
- Phosphatidylglycerol synthase (n-C14:0) (rxn09109): CMP + Phosphatidylglycerophosphate (ditetradecanoyl, n-C14:0) <=> sn-glycerol 3-phosphate + CDP-1,2-ditetradecanoylglycerol [cytoplasm]. Genes: peg.117. EC 2.7.8.5
- Phosphatidylglycerol synthase (n-C14:1) (rxn09110): CMP + Phosphatidylglycerophosphate (ditetradec-7-enoyl, n-C14:1) <=> sn-glycerol 3-phosphate + CDP-1,2-ditetradec-7-enoylglycerol [cytoplasm]. Genes: peg.117. EC 2.7.8.5
- Phosphatidylglycerol synthase (n-C18:1) (rxn09114): CMP + Phosphatidylglycerophosphate (dioctadec-11-enoyl, n-C18:1) <=> sn-glycerol 3-phosphate + CDP-1,2-dioctadec-11-enoylglycerol [cytoplasm]. Genes: peg.117. EC 2.7.8.5
- Phosphatidylserine syntase (n-C12:0) (rxn09205): CDP-1,2-didodecanoylglycerol + L-serine => CMP + phosphatidylserine didodecanoyl [cytoplasm]. Genes: peg.399. EC 2.7.8.8
- Phosphatidylserine syntase (n-C14:0) (rxn09206): CDP-1,2-ditetradecanoylglycerol + L-serine => CMP + phosphatidylserine ditetradecanoyl [cytoplasm]. Genes: peg.399. EC 2.7.8.8
- Phosphatidylserine syntase (n-C14:1) (rxn09207): CDP-1,2-ditetradec-7-enoylglycerol + L-serine => CMP + phosphatidylserine ditetradec-7-enoyl [cytoplasm]. Genes: peg.399. EC 2.7.8.8
- Phosphatidylserine syntase (n-C16:1) (rxn09209): CDP-1,2-dihexadec-9-enoylglycerol + L-serine => CMP + phosphatidylserine dihexadec-9-enoyl [cytoplasm]. Genes: peg.399. EC 2.7.8.8
- Phosphatidylserine syntase (n-C18:1) (rxn09211): CDP-1,2-dioctadec-11-enoylglycerol + L-serine => CMP + phosphatidylserine dioctadec-11-enoyl [cytoplasm]. Genes: peg.399. EC 2.7.8.8
- isoheptadecanoyl-phosphatidate cytidylyltransferase (rxn10220): CTP + 1,2-diisoheptadecanoyl-sn-glycerol 3-phosphate <=> diphosphate + CDP-1,2-diisoheptadecanoylglycerol [cytoplasm]. Genes: peg.885. EC 2.7.7.41
- anteisoheptadecanoyl-phosphatidate cytidylyltransferase (rxn10221): CTP + 1,2-dianteisoheptadecanoyl-sn-glycerol 3-phosphate <=> diphosphate + CDP-1,2-dianteisoheptadecanoylglycerol [cytoplasm]. Genes: peg.885. EC 2.7.7.41
- isotetradecanoyl-phosphatidate cytidylyltransferase (rxn10222): CTP + 1,2-diisotetradecanoyl-sn-glycerol 3-phosphate <=> diphosphate + CDP-1,2-diisotetradecanoylglycerol [cytoplasm]. Genes: peg.885. EC 2.7.7.41
- isopentadecanoyl-phosphatidate cytidylyltransferase (rxn10223): CTP + 1,2-diisopentadecanoyl-sn-glycerol 3-phosphate <=> diphosphate + CDP-1,2-diisopentadecanoylglycerol [cytoplasm]. Genes: peg.885. EC 2.7.7.41
- anteisopentadecanoyl-phosphatidate cytidylyltransferase (rxn10224): CTP + 1,2-dianteisopentadecanoyl-sn-glycerol 3-phosphate <=> diphosphate + CDP-1,2-dianteisopentadecanoylglycerol [cytoplasm]. Genes: peg.885. EC 2.7.7.41
- isohexadecanoyl-phosphatidate cytidylyltransferase (rxn10225): CTP + 1,2-diisohexadecanoyl-sn-glycerol 3-phosphate <=> diphosphate + CDP-1,2-diisohexadecanoylglycerol [cytoplasm]. Genes: peg.885. EC 2.7.7.41
- isoheptadecanoyl-CDPdiacylglycerol-serine O-phosphatidyltransferase (rxn10226): L-serine + CDP-1,2-diisoheptadecanoylglycerol => CMP + Diisoheptadecanoylphosphatidylserine [cytoplasm]. Genes: peg.399. EC 2.7.8.8
- anteisoheptadecanoyl-CDPdiacylglycerol-serine O-phosphatidyltransferase (rxn10227): L-serine + CDP-1,2-dianteisoheptadecanoylglycerol => CMP + Dianteisoheptadecanoylphosphatidylserine [cytoplasm]. Genes: peg.399. EC 2.7.8.8
- isotetradecanoyl-CDPdiacylglycerol-serine O-phosphatidyltransferase (rxn10228): L-serine + CDP-1,2-diisotetradecanoylglycerol => CMP + Diisotetradecanoylphosphatidylserine [cytoplasm]. Genes: peg.399. EC 2.7.8.8
- isopentadecanoyl-CDPdiacylglycerol-serine O-phosphatidyltransferase (rxn10229): L-serine + CDP-1,2-diisopentadecanoylglycerol => CMP + Diisopentadecanoylphosphatidylserine [cytoplasm]. Genes: peg.399. EC 2.7.8.8
- anteisopentadecanoyl-CDPdiacylglycerol-serine O-phosphatidyltransferase (rxn10230): L-serine + CDP-1,2-dianteisopentadecanoylglycerol => CMP + Dianteisopentadecanoylphosphatidylserine [cytoplasm]. Genes: peg.399. EC 2.7.8.8
- isohexadecanoyl-CDPdiacylglycerol-serine O-phosphatidyltransferase (rxn10231): L-serine + CDP-1,2-diisohexadecanoylglycerol => CMP + Diisohexadecanoylphosphatidylserine [cytoplasm]. Genes: peg.399. EC 2.7.8.8
- isoheptadecanoyl-Diacylglycerol kinase (rxn10253): ADP + 1,2-diisoheptadecanoyl-sn-glycerol 3-phosphate <=> ATP + 1,2-Diisoheptadecanoyl-sn-glycerol [cytoplasm]. Genes: peg.314. EC 2.7.1.107
- anteisoheptadecanoyl-Diacylglycerol kinase (rxn10254): ADP + 1,2-dianteisoheptadecanoyl-sn-glycerol 3-phosphate <=> ATP + 1,2-Dianteisoheptadecanoyl-sn-glycerol [cytoplasm]. Genes: peg.314. EC 2.7.1.107
- isotetradecanoyl-Diacylglycerol kinase (rxn10255): ADP + 1,2-diisotetradecanoyl-sn-glycerol 3-phosphate <=> ATP + 1,2-Diisotetradecanoyl-sn-glycerol [cytoplasm]. Genes: peg.314. EC 2.7.1.107
- isopentadecanoyl-Diacylglycerol kinase (rxn10256): ADP + 1,2-diisopentadecanoyl-sn-glycerol 3-phosphate <=> ATP + 1,2-Diisopentadecanoyl-sn-glycerol [cytoplasm]. Genes: peg.314. EC 2.7.1.107
- anteisopentadecanoyl-Diacylglycerol kinase (rxn10257): ADP + 1,2-dianteisopentadecanoyl-sn-glycerol 3-phosphate <=> ATP + 1,2-Dianteisopentadecanoyl-sn-glycerol [cytoplasm]. Genes: peg.314. EC 2.7.1.107
- isohexadecanoyl-Diacylglycerol kinase (rxn10258): ADP + 1,2-diisohexadecanoyl-sn-glycerol 3-phosphate <=> ATP + 1,2-Diisohexadecanoyl-sn-glycerol [cytoplasm]. Genes: peg.314. EC 2.7.1.107
- isoheptadecanoyl-CDPdiacylglycerol:sn-glycerol-3-phosphate 3-phosphatidyltransferase (rxn10259): CMP + Diisoheptadecanoylphosphatidylglycerophosphate <=> sn-glycerol 3-phosphate + CDP-1,2-diisoheptadecanoylglycerol [cytoplasm]. Genes: peg.117. EC 2.7.8.5
- anteisoheptadecanoyl-CDPdiacylglycerol:sn-glycerol-3-phosphate 3-phosphatidyltransferase (rxn10260): CMP + Dianteisoheptadecanoylphosphatidylglycerophosphate <=> sn-glycerol 3-phosphate + CDP-1,2-dianteisoheptadecanoylglycerol [cytoplasm]. Genes: peg.117. EC 2.7.8.5
- isotetradecanoyl-CDPdiacylglycerol:sn-glycerol-3-phosphate 3-phosphatidyltransferase (rxn10261): CMP + Diisotetradecanoylphosphatidylglycerophosphate <=> sn-glycerol 3-phosphate + CDP-1,2-diisotetradecanoylglycerol [cytoplasm]. Genes: peg.117. EC 2.7.8.5
- isopentadecanoyl-CDPdiacylglycerol:sn-glycerol-3-phosphate 3-phosphatidyltransferase (rxn10262): CMP + Diisopentadecanoylphosphatidylglycerophosphate <=> sn-glycerol 3-phosphate + CDP-1,2-diisopentadecanoylglycerol [cytoplasm]. Genes: peg.117. EC 2.7.8.5
- anteisopentadecanoyl-CDPdiacylglycerol:sn-glycerol-3-phosphate 3-phosphatidyltransferase (rxn10263): CMP + Dianteisopentadecanoylphosphatidylglycerophosphate <=> sn-glycerol 3-phosphate + CDP-1,2-dianteisopentadecanoylglycerol [cytoplasm]. Genes: peg.117. EC 2.7.8.5
- isohexadecanoyl-CDPdiacylglycerol:sn-glycerol-3-phosphate 3-phosphatidyltransferase (rxn10264): CMP + Diisohexadecanoylphosphatidylglycerophosphate <=> sn-glycerol 3-phosphate + CDP-1,2-diisohexadecanoylglycerol [cytoplasm]. Genes: peg.117. EC 2.7.8.5
- palmitoyl-lipoteichoic acid synthesis (n=24), linked, N-acetylglucosamine substituted (rxn10307): 24 UDP + Palmitoyllipoteichoic acid (n=24), linked, N-acetyl-D-glucosamine <=> 24 UDP-N-acetyl-alpha-D-glucosamine + Palmitoyllipoteichoic acid (n=24), linked, unsubstituted [cytoplasm]. Genes: peg.1629. EC 2.7.8.-
- myristoyl-lipoteichoic acid synthesis (n=24), linked, N-acetylglucosamine substituted (rxn10308): 24 UDP + Myristoyllipoteichoic acid (n=24), linked, N-acetyl-D-glucosamine <=> 24 UDP-N-acetyl-alpha-D-glucosamine + Myristoyllipoteichoic acid (n=24), linked, unsubstituted [cytoplasm]. Genes: peg.1629. EC 2.7.8.-
- stearoyl-lipoteichoic acid synthesis (n=24), linked, N-acetylglucosamine substituted (rxn10309): 24 UDP + Stearoyllipoteichoic acid (n=24), linked, N-acetyl-D-glucosamine <=> 24 UDP-N-acetyl-alpha-D-glucosamine + Stearoyllipoteichoic acid (n=24), linked, unsubstituted [cytoplasm]. Genes: peg.1629. EC 2.7.8.-
- isoheptadecanoyl-lipoteichoic acid synthesis (n=24), linked, N-acetylglucosamine substituted (rxn10310): 24 UDP + Isoheptadecanoyllipoteichoic acid (n=24), linked, N-acetyl-D-glucosamine <=> 24 UDP-N-acetyl-alpha-D-glucosamine + Isoheptadecanoyllipoteichoic acid (n=24), linked, unsubstituted [cytoplasm]. Genes: peg.1629. EC 2.7.8.-
- anteisoheptadecanoyl-lipoteichoic acid synthesis (n=24), linked, N-acetylglucosamine substituted (rxn10311): 24 UDP + Anteisoheptadecanoyllipoteichoic acid (n=24), linked, N-acetyl-D-glucosamine <=> 24 UDP-N-acetyl-alpha-D-glucosamine + Anteisoheptadecanoyllipoteichoic acid (n=24), linked, unsubstituted [cytoplasm]. Genes: peg.1629. EC 2.7.8.-
- isotetradecanoyl-lipoteichoic acid synthesis (n=24), linked, N-acetylglucosamine substituted (rxn10312): 24 UDP + Isotetradecanoyllipoteichoic acid (n=24), linked, N-acetyl-D-glucosamine <=> 24 UDP-N-acetyl-alpha-D-glucosamine + Isotetradecanoyllipoteichoic acid (n=24), linked, unsubstituted [cytoplasm]. Genes: peg.1629. EC 2.7.8.-
- isopentadecanoyl-lipoteichoic acid synthesis (n=24), linked, N-acetylglucosamine substituted (rxn10313): 24 UDP + Isopentadecanoyllipoteichoic acid (n=24), linked, N-acetyl-D-glucosamine <=> 24 UDP-N-acetyl-alpha-D-glucosamine + Isopentadecanoyllipoteichoic acid (n=24), linked, unsubstituted [cytoplasm]. Genes: peg.1629. EC 2.7.8.-
- anteisopentadecanoyl-lipoteichoic acid synthesis (n=24), linked, N-acetylglucosamine substituted (rxn10314): 24 UDP + Anteisopentadecanoyllipoteichoic acid (n=24), linked, N-acetyl-D-glucosamine <=> 24 UDP-N-acetyl-alpha-D-glucosamine + Anteisopentadecanoyllipoteichoic acid (n=24), linked, unsubstituted [cytoplasm]. Genes: peg.1629. EC 2.7.8.-
- isohexadecanoyl-lipoteichoic acid synthesis (n=24), linked, N-acetylglucosamine substituted (rxn10315): 24 UDP + Isohexadecanoyllipoteichoic acid (n=24), linked, N-acetyl-D-glucosamine <=> 24 UDP-N-acetyl-alpha-D-glucosamine + Isohexadecanoyllipoteichoic acid (n=24), linked, unsubstituted [cytoplasm]. Genes: peg.1629. EC 2.7.8.-
- ATP:2-amino-4-hydroxy-6-hydroxymethyl-7,8-dihydropteridine 6'-pyrophosphotransferase (rxn02503): AMP + H(+) + (7,8-dihydropterin-6-yl)methyl diphosphate <=> ATP + 6-hydroxymethyl-7,8-dihydropterin [cytoplasm]. Genes: peg.63. EC 2.7.6.3
- UDP-N-acetylmuramoyl-L-alanyl-gamma-D-glutamyl-meso-2,6-diaminopimeloyl-D-alanyl-D-alanine:undecaprenyl-phosphate phospho-N-acetylmuramoyl-pentapeptide-transferase (rxn03904): UMP + di-trans,octa-cis-undecaprenyl diphospho-N-acetyl-alpha-D-muramoyl-L-alanyl-D-glutamyl-meso-2,6-diaminopimeloyl-D-alanyl-D-alanine <=> all-trans-undecaprenyl phosphate + UDP-N-acetylmuramoyl-L-alanyl-D-glutamyl-6-carboxy-L-lysyl-D-alanyl- D-alanine [cytoplasm]. Genes: peg.1088. EC 2.7.8.13
- ATP:Sedoheptulose 7-phosphate 1-phosphotransferase (rxn01343): ADP + H(+) + D-sedoheptulose 1,7-bisphosphate <=> ATP + D-sedoheptulose 7-phosphate [cytoplasm]. Genes: peg.949. EC 2.7.1.11
- Phosphatidylglycerol synthase (n-C16:0) (rxn09111): CMP + Phosphatidylglycerophosphate dihexadecanoyl <=> sn-glycerol 3-phosphate + CDP-1,2-dihexadecanoylglycerol [cytoplasm]. Genes: peg.117. EC 2.7.8.5
- Phosphatidylglycerol synthase (n-C16:1) (rxn09112): CMP + Phosphatidylglycerophosphate dihexadec-9-enoyl <=> sn-glycerol 3-phosphate + CDP-1,2-dihexadec-9-enoylglycerol [cytoplasm]. Genes: peg.117. EC 2.7.8.5
- Phosphatidylglycerol synthase (n-C18:0) (rxn09113): CMP + Phosphatidylglycerophosphate dioctadecanoyl <=> 1,2-dioctadecanoyl-sn-glycero-3-cytidine 5'-diphosphate + sn-glycerol 3-phosphate [cytoplasm]. Genes: peg.117. EC 2.7.8.5
- Phosphatidylserine syntase (n-C16:0) (rxn09208): CDP-1,2-dihexadecanoylglycerol + L-serine => CMP + phosphatidylserine dihexadecanoyl [cytoplasm]. Genes: peg.399. EC 2.7.8.8
- Phosphatidylserine syntase (n-C18:0) (rxn09210): 1,2-dioctadecanoyl-sn-glycero-3-cytidine 5'-diphosphate + L-serine => CMP + phosphatidylserine dioctadecanoyl [cytoplasm]. Genes: peg.399. EC 2.7.8.8
- ATP:selenide, water phosphotransferase (rxn02569): selenophosphate + AMP + 2 H(+) + phosphate <=> hydrogenselenide + ATP + H2O [cytoplasm]. Genes: peg.190. EC 2.7.9.3
- UTP:N-acetyl-alpha-D-glucosamine-1-phosphate uridylyltransferase (rxn00293): UTP + N-acetyl-D-mannosamine 1-phosphate + H(+) <=> diphosphate + UDP-N-acetyl-alpha-D-glucosamine [cytoplasm]. Genes: peg.612. EC 2.7.7.23
- UDPMurAc(oyl-L-Ala-D-gamma-Glu-L-Lys-D-Ala-D-Ala):undecaprenyl-phosphate phospho-N-acetylmuramoyl-pentapeptide-transferase (rxn03903): UMP + Mur2Ac(oyl-L-Ala-gamma-D-Glu-L-Lys-D-Ala-D-Ala)-di-trans,octa-cis-undecaprenyl diphosphate <=> all-trans-undecaprenyl phosphate + UDP-N-acetyl-alpha-D-muramoyl-L-alanyl-gamma-D-glutamyl-L-lysyl-D-alanyl-D-alanine [cytoplasm]. Genes: peg.1088. EC 2.7.8.13
- ATP:D-glycero-beta-D-manno-heptose 7-phosphate 1-phosphotransferase (rxn03918): ADP + D-glycero-beta-D-manno-heptose 1,7-bisphosphate + H(+) <=> ATP + D-glycero-beta-D-manno-heptose 7-phosphate [cytoplasm]. Genes: peg.1453. EC 2.7.1.167
- UDP-N-acetyl-D-glucosamine:undecaprenyl-phosphate N-acetyl-D-glucosamine phosphotransferase (rxn08040): N-acetyl-alpha-D-glucosaminyl-di-trans,octa-cis-undecaprenyl diphosphate + UMP <=> UDP-N-acetyl-alpha-D-glucosamine + all-trans-undecaprenyl phosphate [cytoplasm]. Genes: peg.1629. EC 2.7.8.33
- CTP:N-acetylneuraminate cytidylyltransferase (rxn00827): CTP + N-acetylneuraminate => CMP-N-acetyl-beta-neuraminate + diphosphate [cytoplasm]. Genes: peg.1221. EC 2.7.7.43
- N-Acetylneuraminate pyruvate-lyase (N-acetyl-D-mannosamine-forming) (rxn01322): N-acetyl-D-mannosamine + pyruvate <=> N-acetylneuraminate [cytoplasm]. Genes: peg.133. EC 2.7.1.59, 4.1.3.3, 4.2.1.66, 5.1.3.8
- CoA:apo-[acyl-carrier-protein] pantetheinephosphotransferase (rxn06023): adenosine 3',5'-bisphosphate + ACP <=> CoA + Apoprotein [acyl carrier protein] [cytoplasm]. EC 2.7.8.7
- ATP:carbamate phosphotransferase (rxn00114): ADP + carbamoyl phosphate + 2 H(+) <=> ATP + CO2 + NH4(+) [cytoplasm]. Genes: peg.564. EC 2.7.2.2
- ATP:4-(Cytidine 5'-diphospho)-2-C-methyl-D-erythritol 2-phosphotransferase (rxn03908): ADP + 4-CDP-2-C-methyl-D-erythritol 2-phosphate + H(+) <=> ATP + 4-CDP-2-C-methyl-D-erythritol [cytoplasm]. Genes: peg.1524. EC 2.7.1.148
- CTP: 2-C-Methyl-D-erythritol 4-phosphate cytidylyltransferase (rxn03907): CTP + H(+) + 2-C-methyl-D-erythritol 4-phosphate <=> diphosphate + 4-CDP-2-C-methyl-D-erythritol [cytoplasm]. Genes: peg.642. EC 2.7.7.60
- CDP-diacylglycerol synthetase (n-C14:0) (rxn08307): CTP + 1,2-ditetradecanoyl-sn-glycerol 3-phosphate <=> diphosphate + CDP-1,2-ditetradecanoylglycerol [cytoplasm]. Genes: peg.885. EC 2.7.7.41
- CDP-diacylglycerol synthetase (n-C14:1) (rxn08308): CTP + 1,2-ditetradec-7-enoyl-sn-glycerol 3-phosphate <=> diphosphate + CDP-1,2-ditetradec-7-enoylglycerol [cytoplasm]. Genes: peg.885. EC 2.7.7.41
- CDP-diacylglycerol synthetase (n-C16:0) (rxn08309): CTP + 1,2-dihexadecanoyl-sn-glycerol 3-phosphate <=> diphosphate + CDP-1,2-dihexadecanoylglycerol [cytoplasm]. Genes: peg.885. EC 2.7.7.41
- CDP-diacylglycerol synthetase (n-C16:1) (rxn08310): CTP + 1,2-dihexadec-9-enoyl-sn-glycerol 3-phosphate <=> diphosphate + CDP-1,2-dihexadec-9-enoylglycerol [cytoplasm]. Genes: peg.885. EC 2.7.7.41
- CDP-diacylglycerol synthetase (n-C18:0) (rxn08311): CTP + 1,2-dioctadecanoyl-sn-glycerol 3-phosphate <=> diphosphate + 1,2-dioctadecanoyl-sn-glycero-3-cytidine 5'-diphosphate [cytoplasm]. Genes: peg.885. EC 2.7.7.41
- CDP-diacylglycerol synthetase (n-C18:1) (rxn08312): CTP + 1,2-dioctadec-11-enoyl-sn-glycerol 3-phosphate <=> diphosphate + CDP-1,2-dioctadec-11-enoylglycerol [cytoplasm]. Genes: peg.885. EC 2.7.7.41
- ATP:dGMP phosphotransferase (rxn01509): ADP + dGDP <=> ATP + dGMP [cytoplasm]. Genes: peg.1657. EC 2.7.4.8
- ATP:GMP phosphotransferase (rxn00239): GMP + ATP <=> GDP + ADP [cytoplasm]. Genes: peg.1657. EC 2.7.4.8
- Guanylate kinase (rxn09562): GMP + dATP <=> GDP + dADP [cytoplasm]. Genes: peg.1657. EC 2.7.4.8
- ATP:GTP 3'-diphosphotransferase (rxn00303): GTP + ATP <=> AMP + guanosine 3'-diphosphate 5'-triphosphate [cytoplasm]. Genes: peg.313 or peg.1655. EC 2.7.6.5
- ATP:4-amino-5-hydroxymethyl-2-methylpyrimidine 5-phosphotransferase (rxn02484): 4-amino-2-methyl-5-(phosphooxymethyl)pyrimidine + ADP + H(+) <=> 4-amino-5-hydroxymethyl-2-methylpyrimidine + ATP [cytoplasm]. Genes: peg.391. EC 2.7.1.49
- ATP:UDP phosphotransferase (rxn00117): UTP + ADP <=> UDP + ATP [cytoplasm]. Genes: peg.843. EC 2.7.4.6
- ATP:CDP phosphotransferase (rxn00409): CDP + ATP <=> CTP + ADP [cytoplasm]. Genes: peg.843. EC 2.7.4.6
- Phosphatidylglycerol synthase (n-C12:0) (rxn09108): CMP + Phosphatidylglycerophosphate (didodecanoyl, n-C12:0) <=> sn-glycerol 3-phosphate + CDP-1,2-didodecanoylglycerol [cytoplasm]. Genes: peg.117. EC 2.7.8.5
- ATP:N-ribosylnicotinamide 5'-phosphotransferase (rxn01671): beta-nicotinamide D-riboside + ATP <=> ADP + H(+) + beta-nicotinamide D-ribonucleotide [cytoplasm]. Genes: peg.731. EC 2.7.1.22
- ATP:UMP phosphotransferase (rxn00119): UDP + ADP <=> UMP + ATP [cytoplasm]. Genes: peg.1024. EC 2.7.4.22
- ATP:uridine 5'-phosphotransferase (rxn00709): uridine + ATP <=> ADP + UMP + H(+) [cytoplasm]. Genes: peg.123. EC 2.7.1.48
- GTP:uridine 5'-phosphotransferase (rxn00713): uridine + GTP <=> GDP + UMP + H(+) [cytoplasm]. Genes: peg.123. EC 2.7.1.48
- UTP:cytidine 5'-phosphotransferase (rxn00368): UTP + cytidine <=> UDP + CMP + H(+) [cytoplasm]. Genes: peg.123. EC 2.7.1.48
- UTP:uridine 5'-phosphotransferase (rxn00712): UTP + uridine <=> UDP + UMP + H(+) [cytoplasm]. Genes: peg.123. EC 2.7.1.48
- ITP:cytidine 5'-phosphotransferase (rxn00707): CMP + IDP + H(+) <=> ITP + cytidine [cytoplasm]. Genes: peg.1165 or peg.1560. EC 2.7.1.48
- ATP:IDP phosphotransferase (rxn00515): ITP + ADP <=> IDP + ATP [cytoplasm]. Genes: peg.843. EC 2.7.4.6
- ATP:D-ribose-5-phosphate diphosphotransferase (rxn00770): alpha-D-ribofuranose 5-phosphate + ATP <=> 5-phospho-alpha-D-ribose 1-diphosphate + AMP + 3 H(+) [cytoplasm]. Genes: peg.1525. EC 2.7.6.1
- ITP:uridine 5'-phosphotransferase (rxn00715): uridine + ITP <=> IDP + UMP + H(+) [cytoplasm]. Genes: peg.123. EC 2.7.1.48
- ATP:N-acyl-D-mannosamine 6-phosphotransferase (rxn01951): N-acetyl-D-mannosamine + ATP + H(+) <=> N-acetyl-D-mannosamine 6-phosphate + ADP [cytoplasm]. Genes: peg.135. EC 2.7.1.60
- ATP:pantetheine-4'-phosphate adenylyltransferase (rxn02175): 3'-dephospho-CoA + diphosphate <=> ATP + H(+) + (R)-4'-phosphopantetheine [cytoplasm]. Genes: peg.621. EC 2.7.7.3
- ATP:GDP phosphotransferase (rxn00237): GDP + ATP <=> GTP + ADP [cytoplasm]. Genes: peg.843. EC 2.7.4.6
- ATP:CMP phosphotransferase (rxn00364): CDP + ADP <=> CMP + ATP [cytoplasm]. Genes: peg.1165 or peg.1560. EC 2.7.4.25
- CDP-diacylglycerol synthetase (n-C12:0) (rxn08306): CTP + 1,2-didodecanoyl-sn-glycerol 3-phosphate <=> diphosphate + CDP-1,2-didodecanoylglycerol [cytoplasm]. Genes: peg.885. EC 2.7.7.41
- dATP:cytidine 5'-phosphotransferase (rxn01128): CMP + H(+) + dADP <=> cytidine + dATP [cytoplasm]. Genes: peg.123. EC 2.7.1.48
- dATP:uridine 5'-phosphotransferase (rxn01129): uridine + dATP <=> UMP + H(+) + dADP [cytoplasm]. Genes: peg.123. EC 2.7.1.48
- dCTP:cytidine 5'-phosphotransferase (rxn01705): CMP + H(+) + dCDP <=> cytidine + dCTP [cytoplasm]. Genes: peg.123. EC 2.7.1.48
- dCTP:uridine 5'-phosphotransferase (rxn01674): uridine + dCTP <=> UMP + H(+) + dCDP [cytoplasm]. Genes: peg.123. EC 2.7.1.48
- dGTP:cytidine 5'-phosphotransferase (rxn01510): CMP + H(+) + dGDP <=> cytidine + dGTP [cytoplasm]. Genes: peg.123. EC 2.7.1.48
- dGTP:uridine 5'-phosphotransferase (rxn01370): uridine + dGTP <=> UMP + H(+) + dGDP [cytoplasm]. Genes: peg.123. EC 2.7.1.48
- ATP:dephospho-CoA 3'-phosphotransferase (rxn00100): 3'-dephospho-CoA + ATP => ADP + CoA + H(+) [cytoplasm]. Genes: peg.857. EC 2.7.1.24
- dTTP:cytidine 5'-phosphotransferase (rxn01515): CMP + dTDP + H(+) <=> cytidine + dTTP [cytoplasm]. Genes: peg.123. EC 2.7.1.48
- dTTP:uridine 5'-phosphotransferase (rxn01516): uridine + dTTP <=> UMP + dTDP + H(+) [cytoplasm]. Genes: peg.123. EC 2.7.1.48
- dUTP:cytidine 5'-phosphotransferase (rxn01706): CMP + H(+) + dUDP <=> cytidine + dUTP [cytoplasm]. Genes: peg.123. EC 2.7.1.48
- dUTP:uridine 5'-phosphotransferase (rxn01679): uridine + dUTP <=> UMP + H(+) + dUDP [cytoplasm]. Genes: peg.123. EC 2.7.1.48
- ATP:3-phospho-D-glycerate 1-phosphotransferase (rxn01100): (2R)-3-phospho-glyceroyl phosphate + ADP <=> ATP + (2R)-3-phosphoglycerate [cytoplasm]. Genes: peg.496. EC 2.7.2.3
- ATP:D-galactose 1-phosphotransferase (rxn00808): D-galactose + ATP <=> ADP + alpha-D-galactose 1-phosphate + H(+) [cytoplasm]. Genes: peg.787. EC 2.7.1.6
- ATP:glycerol 3-phosphotransferase (rxn00615): ADP + sn-glycerol 3-phosphate + H(+) <=> ATP + glycerol [cytoplasm]. Genes: peg.661. EC 2.7.1.30
- dTTP:alpha-D-glucose-1-phosphate thymidylyltransferase (rxn01675): diphosphate + dTDP-alpha-D-glucose <=> alpha-D-glucose 1-phosphate + H(+) + dTTP [cytoplasm]. EC 2.7.7.24
- ATP:2-dehydro-3-deoxy-D-gluconate 6-phosphotransferase (rxn01123): ADP + 2-dehydro-3-deoxy-6-phospho-D-gluconate + H(+) <=> 2-dehydro-3-deoxy-D-gluconate + ATP [cytoplasm]. Genes: peg.48. EC 2.7.1.45
- UTP:alpha-D-galactose-1-phosphate uridylyltransferase (rxn00355): UTP + alpha-D-galactose 1-phosphate + H(+) <=> UDP-alpha-D-galactose + diphosphate [cytoplasm]. Genes: peg.788. EC 2.7.7.10, 2.7.7.64, 2.7.7.9
- ATP:alpha-D-glucose-1-phosphate adenylyltransferase (rxn00695): diphosphate + ADP-alpha-D-glucose <=> alpha-D-glucose 1-phosphate + ATP + H(+) [cytoplasm]. Genes: peg.1295. EC 2.7.7.27
- ATP:D-tagatose-6-phosphate 1-phosphotransferase (rxn02314): D-tagatofuranose 6-phosphate + ATP <=> ADP + D-tagatofuranose 1,6-bisphosphate + H(+) [cytoplasm]. Genes: peg.421 or peg.949. EC 2.7.1.144
- ATP:D-fructose-6-phosphate 1-phosphotransferase (rxn00545): beta-D-fructose 6-phosphate + ATP <=> ADP + beta-D-fructose 1,6-bisphosphate + H(+) [cytoplasm]. Genes: peg.949. EC 2.7.1.11
- ATP:D-xylulose 5-phosphotransferase (rxn01199): ADP + D-xylulose 5-phosphate + H(+) <=> ATP + alpha-D-xylulofuranose [cytoplasm]. Genes: peg.1069. EC 2.7.1.17
- ATP:D-fructose-1-phosphate 6-phosphotransferase (rxn01492): ADP + beta-D-fructose 1,6-bisphosphate + H(+) <=> beta-D-fructose 1-phosphate + ATP [cytoplasm]. Genes: peg.421. EC 2.7.1.56
- CTP:3-deoxy-D-manno-octulosonate cytidylyltransferase (rxn02405): CTP + 3-deoxy-D-manno-octulosonate => diphosphate + CMP-3-deoxy-beta-D-manno-octulosonate [cytoplasm]. Genes: peg.57. EC 2.7.7.38
- R02750 (rxn01987): ADP + 2-deoxy-D-ribose 5-phosphate + H(+) <=> ATP + 2-deoxy-D-ribose [cytoplasm]. Genes: peg.476. EC 2.7.1.15, 2.7.1.229
- UTP:alpha-D-glucose-1-phosphate uridylyltransferase (rxn00213): UTP + alpha-D-glucose 1-phosphate + H(+) <=> diphosphate + UDP-alpha-D-glucose [cytoplasm]. Genes: peg.780. EC 2.7.7.9
- ATP:L-fuculose 1-phosphotransferase (rxn02319): ADP + L-fuculose 1-phosphate + H(+) <=> L-fuculose + ATP [cytoplasm]. Genes: peg.582. EC 2.7.1.51
- ATP:D-ribose 5-phosphotransferase (rxn00772): ADP + alpha-D-ribofuranose 5-phosphate <=> D-ribose + ATP + H(+) [cytoplasm]. Genes: peg.476. EC 2.7.1.15
- ATP:cytidine 5'-phosphotransferase (rxn00365): CMP + ADP + H(+) <=> cytidine + ATP [cytoplasm]. Genes: peg.123. EC 2.7.1.48
- GTP:cytidine 5'-phosphotransferase (rxn00369): GDP + CMP + H(+) <=> GTP + cytidine [cytoplasm]. Genes: peg.123. EC 2.7.1.48
- ATP:D-glycero-beta-D-manno-heptose 1-phosphate adenylyltransferase (rxn03916): ADP-D-glycero-beta-D-manno-heptose + diphosphate <=> D-glycero-beta-D-manno-heptose 1-phosphate + ATP + H(+) [cytoplasm]. Genes: peg.1453. EC 2.7.7.70
- ATP:riboflavin 5'-phosphotransferase (rxn00392): ADP + FMN <=> ATP + 2 H(+) + riboflavin [cytoplasm]. Genes: peg.929. EC 2.7.1.26
- ATP:FMN adenylyltransferase (rxn00122): FMN + ATP + H(+) => diphosphate + FAD [cytoplasm]. Genes: peg.929. EC 2.7.7.2
- ATP:L-aspartate 4-phosphotransferase (rxn00337): ADP + 4-phospho-L-aspartate <=> L-aspartate + ATP [cytoplasm]. Genes: peg.1546 or peg.88. EC 2.7.2.4
- ATP:acetate phosphotransferase (rxn00225): ADP + acetyl phosphate <=> ATP + acetate [cytoplasm]. Genes: peg.1151. EC 2.7.2.1
- ATP:AMP phosphotransferase (rxn00097): 2 ADP <=> AMP + ATP [cytoplasm]. Genes: peg.326. EC 2.7.4.3
- adenylate kinase (Inorganic triphosphate) (rxn10052): ADP + diphosphate <=> AMP + H(+) + triphosphate [cytoplasm]. Genes: peg.326. EC 2.7.4.3
- ATP:nicotinamide-nucleotide adenylyltransferase (rxn00105): diphosphate + NAD(+) <=> ATP + H(+) + beta-nicotinamide D-ribonucleotide [cytoplasm]. Genes: peg.731. EC 2.7.7.1, 2.7.7.18
- ATP:propanoate phosphotransferase (rxn00985): propanoate + ATP <=> ADP + propanoyl phosphate [cytoplasm]. Genes: peg.1151. EC 2.7.2.15, 2.7.2.1
- ATP:dAMP phosphotransferase (rxn01127): ADP + dADP <=> ATP + dAMP [cytoplasm]. Genes: peg.326. EC 2.7.4.3, 2.7.4.4
- ATP:dGDP phosphotransferase (rxn01353): ADP + dGTP <=> ATP + dGDP [cytoplasm]. Genes: peg.843. EC 2.7.4.6
- ATP:dCMP phosphotransferase (rxn01219): ADP + dCDP <=> ATP + dCMP [cytoplasm]. Genes: peg.1165 or peg.1560. EC 2.7.4.25
- diacylglycerol kinase (n-C12:0) (rxn08294): ADP + 1,2-didodecanoyl-sn-glycerol 3-phosphate <=> ATP + 1,2-Diacyl-sn-glycerol (didodecanoyl, n-C12:0) [cytoplasm]. Genes: peg.314. EC 2.7.1.107
- diacylglycerol kinase (n-C14:1) (rxn08296): ADP + 1,2-ditetradec-7-enoyl-sn-glycerol 3-phosphate <=> ATP + 1,2-Diacyl-sn-glycerol (ditetradec-7-enoyl, n-C14:1) [cytoplasm]. Genes: peg.314. EC 2.7.1.107
- diacylglycerol kinase (n-C16:1) (rxn08298): ADP + 1,2-dihexadec-9-enoyl-sn-glycerol 3-phosphate <=> ATP + 1,2-Diacyl-sn-glycerol (dihexadec-9-enoyl, n-C16:1) [cytoplasm]. Genes: peg.314. EC 2.7.1.107
- diacylglycerol kinase (n-C18:1) (rxn08300): ADP + 1,2-dioctadec-11-enoyl-sn-glycerol 3-phosphate <=> ATP + 1,2-Diacyl-sn-glycerol (dioctadec-11-enoyl, n-C18:1) [cytoplasm]. Genes: peg.314. EC 2.7.1.107
- Phosphoenolpyruvate:glycerone phosphotransferase (rxn00745): pyruvate + dihydroxyacetone phosphate <=> dihydroxyacetone + phosphoenolpyruvate [cytoplasm]. Genes: peg.1625 and peg.1626. EC 2.7.1.121
- ATP:dTMP phosphotransferase (rxn01513): ADP + dTDP <=> ATP + dTMP [cytoplasm]. Genes: peg.430. EC 2.7.4.9
- ATP:deoxyuridine 5'-phosphotransferase (rxn01518): ADP + H(+) + dUMP <=> ATP + 2'-deoxyuridine [cytoplasm]. Genes: peg.500. EC 2.7.1.21
